Cell cycle

Organism: Arachis duranensis
Source: Plant Reactome R-ADU-9640670; GO: cell cycle (GO:0007049)

Inferred computationally, by protein orthology, from the curated rice pathway; names of forms and residue numbers follow that pathway's proteins.

Part of: Cellular processes
Child pathways:
- Mitosis

Members (sub-pathways included) (72): Aradu.137AN, Aradu.17F9I, Aradu.1PF9A, Aradu.26IB4, Aradu.31IVL, Aradu.3V9VW, Aradu.3XI0L, Aradu.465JP, Aradu.5GS43, Aradu.5VS0D, Aradu.704ZQ, Aradu.83RRW, Aradu.88HTG, Aradu.891N0, Aradu.8XK1K, Aradu.9T5I3, Aradu.A68AJ, Aradu.AU9VU, Aradu.AZ4P7, Aradu.BN5YM, Aradu.BSF4U, Aradu.BT0KU, Aradu.BWX16, Aradu.BZ1Y7, Aradu.C00W8, Aradu.CB4W7, Aradu.E7MSQ, Aradu.EZW7V, Aradu.F7F3W, Aradu.G3QNW, Aradu.GJB7M, Aradu.IQS3D, Aradu.J5XVH, Aradu.JLJ0X, Aradu.JV8C6, Aradu.K9R11, Aradu.KW0UC, Aradu.L3NRF, Aradu.LD4PA, Aradu.LT3G0, Aradu.MC206, Aradu.MEC8Q, Aradu.MSM74, Aradu.N7633, Aradu.N9W37, Aradu.P9DZZ, Aradu.PU0PL, Aradu.R3QHB, Aradu.R4MYV, Aradu.RBQ3X, Aradu.S47FK, Aradu.SA9NZ, Aradu.SI4IF, Aradu.SKB1I, Aradu.SLF87, Aradu.SSH0X, Aradu.T9PJ2, Aradu.T9UN0, Aradu.U14K2, Aradu.U2CEK, Aradu.UI4ND, Aradu.V3PH3, Aradu.W46GZ, Aradu.WM9ZG, Aradu.WVC4I, Aradu.X40UJ, Aradu.X5WR6, Aradu.Y6NA4, Aradu.Y6XWN, Aradu.Y9QIK, Aradu.Z5EKS, Aradu.ZVZ8N